# Coenzyme metabolism > chlorophyll metabolism > chlorophyll biosynthesis > divinyl chlorophyllide-a 8-vinyl-reductase (DVR)

Organism: Vaccinium macrocarpon
Source: MapMan bin assignment (PLAZA 5.0)

Genes assigned to this bin (1):
- vmacro08200

Identifier: 7.13.1.7
Parent bin: Coenzyme metabolism > chlorophyll metabolism > chlorophyll biosynthesis
